One subsystem of AGORA2 Collinsella aerofaciens ERR2230145, a genome-scale metabolic model of Collinsella aerofaciens ERR2230145, version 2.01: 7 reactions and 7 genes.

1. N-acetylglutamate synthase, EC 2.3.1.1
   Acetyl-CoA + L-glutamate → N-acetyl-L-glutamate(2-) + CoA + H+  (cytosol)
   Genes: ERR2230145.contigs.RAST.CDS.1492

2. Acetylornithine deacetylase, reversible, EC 3.5.1.14, 3.5.1.16
   N(2)-acetyl-L-ornithine + H2O ⇌ Acetate + Ornithine  (cytosol)
   Genes: ERR2230145.contigs.RAST.CDS.1760 or ERR2230145.contigs.RAST.CDS.188

3. ornithine carbamoyltransferase, EC 2.1.3.3
   Carbamoyl phosphate + Ornithine ⇌ L-citrulline + H+ + phosphate  (cytosol)
   Genes: ERR2230145.contigs.RAST.CDS.1759 or ERR2230145.contigs.RAST.CDS.350 or ERR2230145.contigs.RAST.CDS.388

4. Ornithine Decarboxylase, EC 4.1.1.17
   H+ + Ornithine → CO2 + Putrescine  (cytosol)

5. Spermidine Synthase, EC 2.5.1.16
   S-Adenosylmethioninamine + Putrescine → 5-Methylthioadenosine + H+ + Spermidine  (cytosol)

6. N-acetyl-g-glutamyl-phosphate reductase, EC 1.2.1.38
   2-acetamido-5-oxopentanoate + NADP+ + phosphate ⇌ N-acetyl-L-gamma-glutamyl phosphate(3-) + H+ + NADPH  (cytosol)
   Genes: ERR2230145.contigs.RAST.CDS.1493

7. L-Glutamate 5-Semialdehyde Dehydratase (Spontaneous)
   L-Glutamate 5-semialdehyde → 1-Pyrroline-5-carboxylate + H2O + H+  (cytosol)

Subsystem: Urea cycle